Organism: Fulvivirga imtechensis AK7. Proteins placed by automatic annotation (unreviewed entries).

Other members. Genes: C900_03513 (L8JPJ8)

Pathway: UDP-alpha-D-xylose biosynthesis (nucleotide-sugar biosynthesis) in Fulvivirga imtechensis AK7.
